phytosterol biosynthesis (plants)

Organism: Capsicum annuum
Source: CannuumCyc enzyme list, placed on PMN pathways by enzyme name (computationally predicted pathway/genome database)

Identifier: PWY-2541
Pathway class: Triterpenoid Biosynthesis; Sterol Biosynthesis
Sub-pathways: epoxysqualene biosynthesis
Linked pathways: (2E,6E)-farnesyl diphosphate -> trans, trans-farnesyl diphosphate biosynthesis; campesterol -> brassinosteroid biosynthesis II -> brassinosteroid biosynthesis I
Evidence in the reference record: experimental
References: PMID 15377227, 9927639, 15078327, 10356290, 12215500, 11319028, 12100483

Summary (from the reference record of this pathway):
General Background Sterols are isoprenoid-derived molecules that have essential functions in eukaryotes in general, and in higher plants in particular. In vertebrates cholesterol is by far the major sterol, whereas a mixture of various sterols is present in higher plants: sitosterol (usually predominant), stigmasterol, campesterol, isofucosterol, brassicasterol and cholesterol. Sterols are present in three forms: free sterols (the major form with a free 3β-hydroxyl), steryl esters and steryl glucosides. Free sterols are integral components of the membrane lipid bilayer and thus interact with some molecular species of phosphoglycero(sphingo) lipids. The extent of this interaction plays a functional role in the regulation of membrane fluidity and permeability. Sterols have also been shown to play important roles in embryonic development of vertebrates and the formation of membrane microdomains (rafts), which may constitute signaling centers for multiple pathways [PMID 11278759]. Finally, sterols are precursors of compounds with a high physiological activity such as brassinosteroids, an important class of plant hormones involved in growth and development [PMID 8602526], ecdysteroids in invertebrates [PMID 7791536] and plants, and antheridiol and oogoniols, sexual pheromones of aquatic fungi belonging to the saprolegniale class [PMID 1913877]. In plants: The sterol biosynthesis pathway is essentially linear until reaching 24-methylene lophenol, with a bifurcation downstream of this compound that results in two main pathways leading to 24-methyl- and 24-ethyl-sterols. The simplicity of this pathway is essentially due to i) the relatively high substrate specificity of most enzymes from the postsqualene segment of the biosynthetic chain and ii) to the channeling of substrates/products through microdomains of the endoplasmic reticulum [PMID 15377227]. A number of minor sterols have been detected suggesting that in addition to the main sterol biosynthesis pathway depicted here a number of side pathways exist. Those compounds remain largely undetected until sterol biosynthesis inhibitors are used or genes encoding various enzymes of the biosynthesis pathways are mutated. Our knowledge of the sterol biosynthesis pathway in plants results largely from the study of Arabidopsis thaliana mutants and through detecting the accumulated intermediates and/or functional complementation of the mutant phenotypes with wild type genes. Key Notes on the Enzymes: i) Of the many enzymes involved in the sterol biosynthesis pathway, very few have been purified to homogeneity. Nonetheless many genes encoding those proteins have been cloned in Arabidopsis and have been expressed in heterologous systems where the substrate specificity of the corresponding enzymes has been assessed (see individual comments on particular enzymes). ii) One of the major rate-limiting steps of this pathway is the C-24 methylation of cycloartenol catalyzed by sterol methyltransferases 1 (SMT1). iii) The obtusifoliol 14α-demethylase OBT14DM (CYP51) from Zea mays (corn) has been described as a major potential herbicide target.

Reaction steps:
[epoxysqualene biosynthesis]
1. 2 (2E,6E)-farnesyl diphosphate + NAD(P)H + H+ <=> squalene + 2 diphosphate + NAD(P)+ (EC 2.5.1.21; RXN-13162)
   enzyme: squalene synthase, encoded by CA10g20720, CA01g19690
2. squalene + dioxygen + a reduced [NADPH-hemoprotein reductase] => (3S)-2,3-epoxy-2,3-dihydrosqualene + H2O + an oxidized [NADPH-hemoprotein reductase] (EC 1.14.14.17; SQUALENE-MONOOXYGENASE-RXN)
   enzyme: squalene,NADPH:oxygen oxidoreductase (2,3-epoxidizing), encoded by CA12g15920, CA01g31190, CA02g07240, CA04g16870
3. (3S)-2,3-epoxy-2,3-dihydrosqualene => cycloartenol (EC 5.4.99.8; CYCLOARTENOL-SYNTHASE-RXN)
   enzyme: cycloartenol synthase, encoded by CA12g09840, CA04g05840, CA04g12600, CA08g05260, CA09g10920
4. S-adenosyl-L-methionine + cycloartenol => H+ + S-adenosyl-L-homocysteine + 24-methylenecycloartanol (EC 2.1.1.41; RXN-4021)
   no enzyme is linked to this step in the database
5. 24-methylenecycloartanol + NADH + dioxygen + H+ => 4α-hydroxymethyl,4β,14α-dimethyl-9β,19-cyclo-5α-ergost-24(24^1)-en-3β-ol + NAD+ + H2O (EC 1.14.13; RXN-11926)
   no enzyme is linked to this step in the database
6. 4α-hydroxymethyl,4β,14α-dimethyl-9β,19-cyclo-5α-ergost-24(24^1)-en-3β-ol + NADH + dioxygen + H+ => 4α-formyl,4β,14α-dimethyl-9β,19-cyclo-5α-ergost-24(24^1)-en-3β-ol + NAD+ + 2 H2O (EC 1.14.13; RXN-11925)
   no enzyme is linked to this step in the database
7. 4α-formyl,4β,14α-dimethyl-9β,19-cyclo-5α-ergost-24(24^1)-en-3β-ol + NADH + dioxygen => 4α-carboxy-4β,14α-dimethyl-9β,19-cyclo-5α-ergost-24(24^1)-en-3β-ol + NAD+ + H2O (EC 1.14.13; RXN-11927)
   no enzyme is linked to this step in the database
8. 4α-carboxy-4β,14α-dimethyl-9β,19-cyclo-5α-ergost-24(24^1)-en-3β-ol + NAD+ => cycloeucalenone + NADH + CO2 (EC 1.1.1.eh; RXN-11928)
   no enzyme is linked to this step in the database
9. cycloeucalenone + NADPH + H+ => cycloeucalenol + NADP+ (EC 1.1.1.270; RXN-11929)
   no enzyme is linked to this step in the database
10. cycloeucalenol => obtusifoliol (EC 5.5.1.9; CYCLOEUCALENOL-CYCLOISOMERASE-RXN)
   enzyme: cycloeucalenol isomerase, encoded by CA12g20380
11. obtusifoliol + 3 dioxygen + 3 reduced [NADPH-hemoprotein reductase] => 4α-methyl-5α-ergosta-8,14,24(28)-trien-3β-ol + formate + 4 H2O + 3 oxidized [NADPH-hemoprotein reductase] + H+ (EC 1.14.14.154; 1.14.13.70-RXN)
   no enzyme is linked to this step in the database
12. 4α-methyl-5α-ergosta-8,14,24(28)-trien-3β-ol + NADPH + H+ => 4α-methyl-5α-ergosta-8,24-dien-3β-ol + NADP+ (EC 1.3.1.70; RXN-4144)
   no enzyme is linked to this step in the database
13. 4α-methyl-5α-ergosta-8,24-dien-3β-ol => 24-methylenelophenol (EC 5.3.3.5; RXN-4161)
   no enzyme is linked to this step in the database
14. S-adenosyl-L-methionine + 24-methylenelophenol => H+ + 24-ethylidenelophenol + S-adenosyl-L-homocysteine (EC 2.1.1.143; 2.1.1.143-RXN)
   enzyme: sterol 24C methyltransferase, encoded by CA08g19540, CA11g00240
15. 24-ethylidenelophenol + NADH + dioxygen + H+ => 4α-hydroxymethyl-stigmasta-7,24(24^1)-dien-3β-ol + NAD+ + H2O (EC 1.14.13; RXN-11935)
   no enzyme is linked to this step in the database
16. 4α-hydroxymethyl-stigmasta-7,24(24^1)-dien-3β-ol + NADH + dioxygen + H+ => 4α-formyl-stigmasta-7,24(24^1)-dien-3β-ol + NAD+ + 2 H2O (EC 1.14.13; RXN-11936)
   no enzyme is linked to this step in the database
17. 4α-formyl-stigmasta-7,24(24^1)-dien-3β-ol + NADH + dioxygen => 4α-carboxy-stigmasta-7,24(24^1)-dien-3β-ol + NAD+ + H2O (EC 1.14.13; RXN-11937)
   no enzyme is linked to this step in the database
18. 4α-carboxy-stigmasta-7,24(24^1)-dien-3β-ol + NAD+ => avenastenone + NADH + CO2 (EC 1.1.1.eh; RXN-11938)
   no enzyme is linked to this step in the database
19. avenastenone + NADPH + H+ => avenasterol + NADP+ (EC 1.1.1.270; RXN-11939)
   no enzyme is linked to this step in the database
20. avenasterol + 2 ferrocytochrome b5 + dioxygen + 2 H+ => 5-dehydroavenasterol + 2 ferricytochrome b5 + 2 H2O (EC 1.14.19.20; RXN-4209)
   no enzyme is linked to this step in the database
21. 5-dehydroavenasterol + NADPH + H+ => isofucosterol + NADP+ (EC 1.3.1.21; RXN-4210)
   no enzyme is linked to this step in the database
22. isofucosterol => Δ24-25-sitosterol (RXN-4221)
   no enzyme is linked to this step in the database
23. Δ24-25-sitosterol + H+ + NADPH => sitosterol + NADP+ (RXN-4224)
   no enzyme is linked to this step in the database
24. sitosterol + a reduced [NADPH-hemoprotein reductase] + dioxygen => stigmasterol + an oxidized [NADPH-hemoprotein reductase] + 2 H2O (EC 1.14.19.41; RXN-4243)
   enzyme: C-22 sterol desaturase, encoded by CA02g11510
25. 24-methylenelophenol + dioxygen + NADH + H+ => 4α-hydroxymethyl-ergosta-7,24(24^1)-dien-3β-ol + NAD+ + H2O (EC 1.14.13; RXN-11930)
   no enzyme is linked to this step in the database
   follows step 13
26. 4α-hydroxymethyl-ergosta-7,24(24^1)-dien-3β-ol + dioxygen + NADH + H+ => 4α-formyl-ergosta-7,24(24^1)-dien-3β-ol + NAD+ + 2 H2O (EC 1.14.13; RXN-11931)
   no enzyme is linked to this step in the database
27. 4α-formyl-ergosta-7,24(24^1)-dien-3β-ol + dioxygen + NADH => 4α-carboxy-ergosta-7,24(24^1)-dien-3β-ol + NAD+ + H2O (EC 1.14.13; RXN-11932)
   no enzyme is linked to this step in the database
28. 4α-carboxy-ergosta-7,24(24^1)-dien-3β-ol + NAD+ => episterone + NADH + CO2 (EC 1.1.1.eh; RXN-11933)
   no enzyme is linked to this step in the database
29. episterone + NADPH + H+ => episterol + NADP+ (EC 1.1.1; RXN-11934)
   no enzyme is linked to this step in the database
30. episterol + dioxygen + 2 ferrocytochrome b5 + 2 H+ => ergosta-5,7,24(28)-trien-3β-ol + 2 H2O + 2 ferricytochrome b5 (EC 1.14.19.20; RXN3O-218)
   enzyme: epi-sterol-desaturase, encoded by CA02g23560
31. ergosta-5,7,24(28)-trien-3β-ol + NADPH + H+ => 24-methylenecholesterol + NADP+ (EC 1.3.1.21; RXN-707)
   no enzyme is linked to this step in the database
32. 24-methylenecholesterol => 24-methyldesmosterol (RXN-4222)
   no enzyme is linked to this step in the database
33. 24-methyldesmosterol + a reduced two electron carrier => 24-epi-campesterol + an oxidized electron carrier (EC 1.3; RXN-8353)
   no enzyme is linked to this step in the database
34. 24-epi-campesterol + NADPH + H+ + dioxygen => brassicasterol + NADP+ + 2 H2O (EC 1.14.19.41; RXN-8352)
   no enzyme is linked to this step in the database
35. H+ + 24-methyldesmosterol + NADPH => campesterol + NADP+ (EC 1.3; RXN-708)
   no enzyme is linked to this step in the database
   follows step 32
36. campesterol + NADP+ => H+ + crinosterol + NADPH (EC 1.3.1; RXN-4242)
   no enzyme is linked to this step in the database

Genes (16): CA10g20720, CA01g19690, CA12g15920, CA01g31190, CA02g07240, CA04g16870, CA12g09840, CA04g05840, CA04g12600, CA08g05260, CA09g10920, CA12g20380, CA08g19540, CA11g00240, CA02g11510, CA02g23560
